Viral life cycle - HIV-1 - Onthophagus taurus (bull-headed dung beetle)
KEGG pathway otu03250
Organism: Onthophagus taurus (bull-headed dung beetle) (Eukaryotes > Animals > Insects > Coleoptera)
Derived from the reference map by orthology, which does not show that the pathway is active here.
Class: Genetic Information Processing > Information processing in viruses

Interactions and regulation (reference wiring, genes placed by orthology)
  Hrs binds TSG101.
  111420215 [PPIA] binds Tnpo-SR.
  Tnpo-SR binds 111420858 [CPSF6_7].
  111420858 [CPSF6_7] binds Tnpo-SR.
  Tnpo-SR binds 111420215 [PPIA].
  Ran binds emb.
  lilli binds Cdk9, CycT, Su(Tpl) and ear.
  Cdk9 phosphorylates NELF-B group (NELF-B, TH1, Nelf-E, 111422540 [WHSC2]) and spt4/Spt5.

Genes
  BicD (111415219): protein bicaudal [K18739]
  Jasper (111429593): hepatoma-derived growth factor-related protein 2 [K25057]
  111422630: peptidyl-prolyl cis-trans isomerase NIMA-interacting 1 [K09578; EC 5.2.1.8]
  Snr1 (111415324): SWI/SNF-related matrix-associated actin-dependent regulator of chromatin subfamily [K11648]
  111420215: peptidyl-prolyl cis-trans isomerase-like [K03767; EC 5.2.1.8]
  111420858: cleavage and polyadenylation specificity factor subunit 6 isoform X1 [K14398]
  Tnpo-SR (111414524): transportin-3 isoform X1 [K15436]
  111417708: E3 SUMO-protein ligase RanBP2 isoform X1 [K12172; EC 2.3.2.-]
  Nup153 (111418028): nuclear pore complex protein Nup153 isoform X1 [K14296]
  nej (111420244): CREB-binding protein isoform X1 [K04498; EC 2.3.1.48]
  Gcn5 (111416967): histone acetyltransferase KAT2A isoform X1 [K06062; EC 2.3.1.48]
  Cdk9 (111414777): cyclin-dependent kinase 9 [K02211; EC 2.7.11.22, 2.7.11.23]
  CycT (111422766): cyclin-T isoform X1 [K15188]
  lilli (111424168): AF4/FMR2 family member 4 isoform X1 [K15185]
  Su(Tpl) (111428442): RNA polymerase II elongation factor Ell [K15183]
  ear (111428429): protein AF-9 [K15187]
  111422540: negative elongation factor [K15179]
  NELF-B (111428767): negative elongation factor [K15180]
  TH1 (111428661): negative elongation factor [K15181]
  Nelf-E (111417592): negative elongation factor E [K15182]
  spt4 (111420017): transcription elongation factor SPT4 [K15171]
  Spt5 (111418657): transcription elongation factor SPT5 [K15172]
  emb (111425041): exportin-1 [K14290]
  Ran (111429232): GTP-binding nuclear protein Ran [K07936]
  111414549: proprotein convertase subtilisin/kexin type 4-like isoform X1 [K01349; EC 3.4.21.75]
  111421751: furin-like protease 2 [K01349; EC 3.4.21.75]
  111428320: furin-like protease 2 isoform X1 [K01349; EC 3.4.21.75]
  Hrs (111426506): hepatocyte growth factor-regulated tyrosine kinase substrate [K12182]
  TSG101 (111425760): tumor susceptibility gene 101 protein [K12183]
  Vps20 (111426607): charged multivesicular body protein 6-A [K12195]
  111421285: charged multivesicular body protein 4-like [K12194]
  shrb (111429195): charged multivesicular body protein 4 [K12194]
  ALiX (111416049): programmed cell death 6-interacting protein [K12200]
  Vps4 (111415926): vacuolar protein sorting-associated protein 4 [K12196]
  111428678: uncharacterized protein [K12196]
